cytokinin-O-glucosides biosynthesis

Organism: Zea mays Ky21
Source: MaizeGDB_E2P2_Ky21 E2P2 pathway table (computationally predicted pathway/genome database)

Steps:
1. UDP-α-D-glucose + dihydrozeatin-9-N-glucoside => H+ + dihydrozeatin-9-N-glucoside-O-glucoside + UDP (EC 2.4.1; RXN-4737)
   no enzyme is linked to this step in the database
2. UDP-α-D-glucose + cis-zeatin => cis-zeatin-O-glucoside + H+ + UDP (EC 2.4.1.215; RXN-4735)
   enzyme: cis-zeatin O-beta-D-glucosyltransferase, encoded by Zm00031ab049080, Zm00031ab076940, Zm00031ab077000, Zm00031ab080970, Zm00031ab088930, Zm00031ab090320, Zm00031ab114740, Zm00031ab117130, Zm00031ab126570, Zm00031ab126580, Zm00031ab126600, Zm00031ab176980, Zm00031ab248130, Zm00031ab250650, Zm00031ab250660, Zm00031ab250700, Zm00031ab250730, Zm00031ab250780, Zm00031ab250790, Zm00031ab290350, Zm00031ab293990, Zm00031ab305360, Zm00031ab381800, Zm00031ab387800, Zm00031ab401240, Zm00031ab450650
3. UDP-α-D-glucose + dihydrozeatin => H+ + dihydrozeatin-O-glucoside + UDP (EC 2.4.1; RXN-4726)
   no enzyme is linked to this step in the database
4. UDP-α-D-glucose + trans-zeatin => H+ + trans-zeatin-O-glucoside + UDP (EC 2.4.1.203; RXN-4723)
   enzyme: trans-zeatin O-beta-D-glucosyltransferase, encoded by Zm00031ab049080, Zm00031ab117130, Zm00031ab126570, Zm00031ab126580, Zm00031ab126600, Zm00031ab176980, Zm00031ab248130, Zm00031ab250650, Zm00031ab250660, Zm00031ab250700, Zm00031ab250730, Zm00031ab250780, Zm00031ab250790, Zm00031ab290350, Zm00031ab293990, Zm00031ab387800, Zm00031ab401240, Zm00031ab450650

Genes (26): Zm00031ab049080, Zm00031ab076940, Zm00031ab077000, Zm00031ab080970, Zm00031ab088930, Zm00031ab090320, Zm00031ab114740, Zm00031ab117130, Zm00031ab126570, Zm00031ab126580, Zm00031ab126600, Zm00031ab176980, Zm00031ab248130, Zm00031ab250650, Zm00031ab250660, Zm00031ab250700, Zm00031ab250730, Zm00031ab250780, Zm00031ab250790, Zm00031ab290350, Zm00031ab293990, Zm00031ab305360, Zm00031ab381800, Zm00031ab387800, Zm00031ab401240, Zm00031ab450650

Identifier: PWY-2902
Pathway class: Cytokinin Biosynthesis; Metabolic Clusters
Linked pathways: dihydrozeatin-9-N-glucoside -> cytokinins 9-N-glucoside biosynthesis; trans-zeatin -> trans-zeatin biosynthesis; cis-zeatin -> cis-zeatin biosynthesis
Evidence in the reference record: experimental
References: PMID 15342621

Summary (from the reference record of this pathway):
Glucosylation of cytokinins is a well recognized modification that is thought to play an important role in hormonal homeostasis. Several types of cytokinins conjugation exist which render cytokinins inactive: O-xylosylation, O-glucosylation, and N-glucosylation. Zeatin-O-glucoside occurs in all plants examined and is thought to be important in transport, storage, and protection against zeatin oxidases [PMID 4214594]. These suggested role are supported by the findings that O-glucosylation is reversible (these conjugates can be converted back into active cytokinins by β-glucosidases [PMID 8235622]), and the O-glucosides are resistant to cleavage of the N6-side chain by cytokinin oxidases [PMID 12721786]. To date a number of genes encoding UDP-O-glucosyltransferases have been characterized in several plants. The genetic manipulation leading to controlled expression of those enzymes should allow a more precise assessment of the function of O-glucosylated cytokinins in regulating growth and development [PMID 9874810].
